Vitamins and Cofactor Biosynthesis in Oscillatoriales cyanobacterium JSC 12
Subsystem of EMBL GEMs Oscillatoriales cyanobacterium JSC 12, a genome-scale metabolic model of Oscillatoriales cyanobacterium JSC 12. It holds 6 reactions and 4 genes.
The model file names no subsystems; reactions are grouped by the subsystem or pathway that their identifiers have in BiGG, VMH, KEGG or MetaCyc, so a group may be only a fragment of its pathway.

reaction | equation | compartment | EC | gene rule | PMID
Oxygen Independent coproporphyrinogen-III oxidase | 2 S-Adenosyl-L-methionine + Coproporphyrinogen III + 2 NADPH + 2 Ferredoxin (oxidized form 4:2) → 2 CO2 + 2 5'-Deoxyadenosine + 2 H+ + 2 L-Methionine + 2 NADP+ + Protoporphyrinogen IX + 2 Ferredoxin (reduced form 4:2) | cytosol | - | WP_009556770.1 | -
Hydroxymethylpyrimidine kinase (CTP) | 4-Amino-5-hydroxymethyl-2-methylpyrimidine + CTP → 4-Amino-2-methyl-5-phosphomethylpyrimidine + CDP + H+ | cytosol | - | WP_009557127.1 | -
Hydroxymethylpyrimidine kinase (UTP) | 4-Amino-5-hydroxymethyl-2-methylpyrimidine + UTP → 4-Amino-2-methyl-5-phosphomethylpyrimidine + H+ + UDP | cytosol | - | WP_009557127.1 | -
Hydroxymethylpyrimidine kinase (GTP) | 4-Amino-5-hydroxymethyl-2-methylpyrimidine + GTP → 4-Amino-2-methyl-5-phosphomethylpyrimidine + GDP + H+ | cytosol | - | WP_009557127.1 | -
5,10-methylenetetrahydrofolate reductase (FADH2) | FADH2 + H+ + 5,10-Methylenetetrahydrofolate → 5-Methyltetrahydrofolate + FAD | cytosol | 1.7.99.5 | WP_009555462.1 | -
Phosphopantothenate-cysteine ligase | D-4'-Phosphopantothenate + CTP + L-Cysteine → N-((R)-4-Phosphopantothenoyl)-L-cysteine + CDP + H+ + Phosphate | cytosol | 6.3.2.5 | WP_009768593.1 | -

Genes: WP_009556770.1, WP_009557127.1, WP_009555462.1, WP_009768593.1